A KEGG organism pathway
Organism: Peribacillus sp. R9-11 (Prokaryotes > Bacteria > Bacilli > Peribacillus)
Projected from a reference pathway through KEGG orthologs, so not all of it need apply to this organism.

Reaction sequence 1
(1) Phosphatidylethanolamine => Phosphatidyl-N-methylethanolamine. S-Adenosyl-L-methionine + Phosphatidylethanolamine <=> S-Adenosyl-L-homocysteine + Phosphatidyl-N-methylethanolamine (R02056, EC 2.1.1.17). Catalysed by phosphatidylethanolamine/phosphatidyl-N-methylethanolamine N-methyltransferase: RE409_30515.
(2) Phosphatidyl-N-methylethanolamine => Phosphatidyl-N-dimethylethanolamine. S-Adenosyl-L-methionine + Phosphatidyl-N-methylethanolamine <=> S-Adenosyl-L-homocysteine + Phosphatidyl-N-dimethylethanolamine (R03424, EC 2.1.1.71). Catalysed by phosphatidylethanolamine/phosphatidyl-N-methylethanolamine N-methyltransferase: RE409_30515.
(3) Phosphatidyl-N-dimethylethanolamine => Phosphatidylcholine. S-Adenosyl-L-methionine + Phosphatidyl-N-dimethylethanolamine <=> S-Adenosyl-L-homocysteine + Phosphatidylcholine (R01320, EC 2.1.1.71). Catalysed by phosphatidylethanolamine/phosphatidyl-N-methylethanolamine N-methyltransferase: RE409_30515.

Reaction sequence 2
(1) Phosphatidate => CDP-diacylglycerol. CTP + Phosphatidate <=> Diphosphate + CDP-diacylglycerol (R01799, EC 2.7.7.41). Catalysed by phosphatidate cytidylyltransferase: RE409_08960.
(2) CDP-diacylglycerol => Phosphatidylserine. CDP-diacylglycerol + L-Serine <=> CMP + Phosphatidylserine (R01800, EC 2.7.8.8). Catalysed by CDP-diacylglycerol---serine O-phosphatidyltransferase: pssA (RE409_19340).
(3) Phosphatidylserine => Phosphatidylethanolamine. Phosphatidylserine <=> Phosphatidylethanolamine + CO2 (R02055, EC 4.1.1.65). Catalysed by phosphatidylserine decarboxylase: RE409_19335.

Further reactions
* 1,2-Diacyl-sn-glycerol => Phosphatidate. ATP + 1,2-Diacyl-sn-glycerol <=> ADP + Phosphatidate (R02240, EC 2.7.1.107). Catalysed by diacylglycerol kinase (ATP): RE409_02135.
* sn-Glycero-3-phosphocholine => sn-Glycerol 3-phosphate + Choline. sn-Glycero-3-phosphocholine + H2O <=> Choline + sn-Glycerol 3-phosphate (R01030, EC 3.1.4.46). Catalysed by glycerophosphoryl diester phosphodiesterase: RE409_03865, RE409_07500, RE409_18585, RE409_25035.
* sn-Glycerol 3-phosphate <=> Glycerone phosphate. sn-Glycerol 3-phosphate + NAD+ <=> Glycerone phosphate + NADH + H+ (R00842, EC 1.1.1.94). Catalysed by glycerol-3-phosphate dehydrogenase (NAD(P)+): RE409_18000.
* 1-Acyl-sn-glycerol 3-phosphate => Phosphatidate. Phosphatidate + CoA <=> 1-Acyl-sn-glycerol 3-phosphate + Acyl-CoA (R02241, EC 2.3.1.51). Catalysed by 1-acyl-sn-glycerol-3-phosphate acyltransferase: RE409_18030.
* sn-Glycerol 1-phosphate => Heptaprenylglyceryl phosphate. sn-Glycerol 1-phosphate + all-trans-Heptaprenyl diphosphate <=> Heptaprenylglyceryl phosphate + Diphosphate (R12699, EC 2.5.1.-). Catalysed by heptaprenylglyceryl phosphate synthase: RE409_02075.
* Heptaprenylglycerol => Diacetylheptaprenylglycerol. Heptaprenylglycerol + 2 Acetyl-CoA <=> Diacetylheptaprenylglycerol + 2 CoA (R12701, EC 2.3.1.-). Catalysed by heptaprenylglycerol acetyltransferase: RE409_25970.
* sn-Glycerol 3-phosphate <=> Glycerone phosphate. sn-Glycerol 3-phosphate + NADP+ <=> Glycerone phosphate + NADPH + H+ (R00844, EC 1.1.1.94). Catalysed by glycerol-3-phosphate dehydrogenase (NAD(P)+): RE409_18000.
* sn-Glycerol 3-phosphate <=> Glycerone phosphate. sn-Glycerol 3-phosphate + FAD <=> Glycerone phosphate + FADH2 (R00848, EC 1.1.5.3). Catalysed by glycerol-3-phosphate dehydrogenase: RE409_24605.
* sn-Glycerol 3-phosphate => CDP-glycerol. CTP + sn-Glycerol 3-phosphate <=> Diphosphate + CDP-glycerol (R00856, EC 2.7.7.39). Catalysed by glycerol-3-phosphate cytidylyltransferase: tagD (RE409_26270).
* sn-Glycerol 3-phosphate => 1-Acyl-sn-glycerol 3-phosphate. Acyl phosphate + sn-Glycerol 3-phosphate <=> 1-Acyl-sn-glycerol 3-phosphate + Orthophosphate (R12241, EC 2.3.1.275). Catalysed by acyl phosphate:glycerol-3-phosphate acyltransferase: plsY (RE409_12475), plsY (RE409_23815).
* Ethanolamine <=> Acetaldehyde. Ethanolamine <=> Acetaldehyde + Ammonia (R00749, EC 4.3.1.7). Catalysed by ethanolamine ammonia-lyase large subunit: RE409_24030; ethanolamine ammonia-lyase small subunit: eutC (RE409_24025); ethanolamine utilization protein EutA: RE409_24035.
* sn-Glycero-3-phosphoethanolamine => Ethanolamine + sn-Glycerol 3-phosphate. sn-Glycero-3-phosphoethanolamine + H2O <=> Ethanolamine + sn-Glycerol 3-phosphate (R01470, EC 3.1.4.46). Catalysed by glycerophosphoryl diester phosphodiesterase: RE409_03865, RE409_07500, RE409_18585, RE409_25035.
* CDP-diacylglycerol => Phosphatidylglycerophosphate. CDP-diacylglycerol + sn-Glycerol 3-phosphate <=> CMP + Phosphatidylglycerophosphate (R01801, EC 2.7.8.5). Catalysed by CDP-diacylglycerol---glycerol-3-phosphate 3-phosphatidyltransferase: pgsA (RE409_09160).
* Phosphatidylglycerophosphate => Phosphatidylglycerol. Phosphatidylglycerophosphate + H2O <=> Phosphatidylglycerol + Orthophosphate (R02029, EC 3.1.3.27). Catalysed by phosphatidylglycerophosphatase: RE409_19325.
* Phosphatidylglycerol => Cardiolipin. 2 Phosphatidylglycerol <=> Cardiolipin + Glycerol (R07390, EC 2.7.8.-). Catalysed by cardiolipin synthase A/B: cls (RE409_06910), cls (RE409_15420), cls (RE409_16120), cls (RE409_26825), RE409_28565, RE409_30025.

Other genes on the map
* RE409_24220: alpha/beta hydrolase [K01048; EC 3.1.1.5]

The pathway described above: Glycerophospholipid metabolism - Peribacillus sp. R9-11
KEGG pathway peri00564
Class: Metabolism > Lipid metabolism

Modules complete in this genome
* Phosphatidylcholine (PC) biosynthesis, PE => PC (M00091)
* Phosphatidylethanolamine (PE) biosynthesis, PA => PS => PE (M00093)
